MapMan bin: Protein biosynthesis > mRNA quality control > NGD No-Go Decay
Species: Oryza sativa ssp. japonica
Database: MapMan bin assignment (PLAZA 5.0)
Identifier: 17.3.3
Parent bin: Protein biosynthesis > mRNA quality control
Child terms with annotated genes: Protein biosynthesis > mRNA quality control > NGD No-Go Decay > DOM34-HBS1 aberrant mRNA detection complex (3); Protein biosynthesis > mRNA quality control > NGD No-Go Decay > Ribosome-associated Quality Control (RQC) complex (3); Protein biosynthesis > mRNA quality control > NGD No-Go Decay > peptidyl-tRNA hydrolase (VMS1) (1)

Protein biosynthesis > mRNA quality control > NGD No-Go Decay > DOM34-HBS1 aberrant mRNA detection complex (3):
LOC4326095, LOC4337409, LOC9269039

Protein biosynthesis > mRNA quality control > NGD No-Go Decay > Ribosome-associated Quality Control (RQC) complex (3):
- LOC4327816 (E3 ubiquitin-protein ligase listerin)
- LOC4347571 (uncharacterized LOC4347571)
- LOC4352539 (uncharacterized LOC4352539)

Protein biosynthesis > mRNA quality control > NGD No-Go Decay > peptidyl-tRNA hydrolase (VMS1) (1):
LOC4336732
